Organism: Rattus norvegicus

Inferred computationally, by protein orthology, from the curated human pathway; names of forms and residue numbers follow that pathway's proteins.

Steps, following the curated links (steps without a link are placed after those that make their inputs):

Step 1. IL1F10 binds IL1RAPL1
Il1rapl1 [plasma membrane] + IL1F10 [extracellular region] → IL1F10:IL1RAPL1 [plasma membrane]
Where:
  IL1F10:IL1RAPL1 = complex of Il1rapl1, IL1F10
Evidence (PubMed): 26701127, 11278614, 11747621, 26892022
Followed by: step 2

Step 2. MAPK8 phosphorylation
2 ATP + MAPK8 → p-T,Y-MAPK8 (Mapk8) + 2 ADP
Location: cytosol
Positive regulators: Il1rapl1 [plasma membrane]
Inhibited by: IL1F10(?-152):IL1RAPL1 [plasma membrane]
Where:
  p-T,Y-MAPK8 (Mapk8): with O-phospho-L-threonine, O4'-phospho-L-tyrosine
  IL1F10(?-152):IL1RAPL1 = complex of IL1F10(?-152), Il1rapl1
Evidence (PubMed): 10882729, 20714405, 11278614, 11747621, 26892022, 15123616

Step 3. IL1F10 is cleaved
IL1F10 → Il1f10 + IL1F10(?-152)
Location: extracellular region
Evidence (PubMed): 26701127, 11278614, 11747621, 26892022
Followed by: step 4

Step 4. IL1F10(?-152) binds IL1RAPL1
IL1F10(?-152) [extracellular region] + Il1rapl1 [plasma membrane] → IL1F10(?-152):IL1RAPL1 [plasma membrane]
Evidence (PubMed): 26701127, 22315422, 11278614, 11747621, 26892022

Step 5. IL1F10 binds IL1RL2
IL1F10 [extracellular region] + IL1RL2 [plasma membrane] → IL1F10:IL1RL2 [plasma membrane]
Where:
  IL1F10:IL1RL2 = complex of IL1F10, IL1RL2
Evidence (PubMed): 26701127, 22315422, 11278614, 11747621, 26892022

Genes (4): Il1f10, Il1rapl1, Il1rl2, Mapk8

Name of the pathway: Interleukin-38 signaling
Reactome R-RNO-9007892; GO: cellular response to cytokine stimulus (GO:0071345)

Parent pathway: Interleukin-1 family signaling

Evidence (PubMed): 10882729, 26701127, 25873772, 22315422, 11278614, 11747621, 26892022, 15123616